Organism: Setaria italica
Source: MapMan bin assignment (PLAZA 5.0)

Genes assigned to this bin (3):
- Seita.1G231700
- Seita.4G288500
- Seita.7G157700

MapMan bin: Vesicle trafficking > ER export trafficking > vesicle tethering > TRAPP-I tethering complex > component TRAPPC2/TRS20
Identifier: 22.1.3.1.2
Parent bin: Vesicle trafficking > ER export trafficking > vesicle tethering > TRAPP-I tethering complex
